Pathway: Pyruvate metabolism - Ignatzschineria rhizosphaerae
KEGG pathway ign00620
Organism: Ignatzschineria rhizosphaerae (Prokaryotes > Bacteria > other Gammaproteobacteria > Ignatzschineria)
The steps and any description are KEGG's general ones. This genome's genes are matched to them by orthology.
Only part of this genome's gene assignments is listed here.
Class: Metabolism > Carbohydrate metabolism

Pyruvate oxidation, pyruvate => acetyl-CoA (module M00307, complete in this genome)
1) Pyruvate + Thiamin diphosphate => 2-(alpha-Hydroxyethyl)thiamine diphosphate. Pyruvate + Thiamin diphosphate <=> 2-(alpha-Hydroxyethyl)thiamine diphosphate + CO2 (R00014, EC 1.2.4.1). Catalysed by pyruvate dehydrogenase E1 component: aceE (MMG00_08760).
2) 2-(alpha-Hydroxyethyl)thiamine diphosphate + Enzyme N6-(lipoyl)lysine <=> [Dihydrolipoyllysine-residue acetyltransferase] S-acetyldihydrolipoyllysine + Thiamin diphosphate (R03270, EC 1.2.4.1). Catalysed by pyruvate dehydrogenase E1 component: aceE.
3) [Dihydrolipoyllysine-residue acetyltransferase] S-acetyldihydrolipoyllysine <=> Acetyl-CoA + Enzyme N6-(dihydrolipoyl)lysine. Acetyl-CoA + Enzyme N6-(dihydrolipoyl)lysine <=> CoA + [Dihydrolipoyllysine-residue acetyltransferase] S-acetyldihydrolipoyllysine (R02569, EC 2.3.1.12). Catalysed by pyruvate dehydrogenase E2 component (dihydrolipoyllysine-residue acetyltransferase): aceF (MMG00_08755).
Alternative to steps 1-3: Pyruvate => Acetyl-CoA. Pyruvate + CoA + NAD+ <=> Acetyl-CoA + CO2 + NADH + H+ (R00209, EC 1.2.1.104). Catalysed by pyruvate dehydrogenase E1 component: aceE; dihydrolipoyl dehydrogenase: lpdA (MMG00_08750), lpdA (MMG00_10050); pyruvate dehydrogenase E2 component (dihydrolipoyllysine-residue acetyltransferase): aceF.
4) Enzyme N6-(dihydrolipoyl)lysine <=> Enzyme N6-(lipoyl)lysine. Enzyme N6-(dihydrolipoyl)lysine + NAD+ <=> Enzyme N6-(lipoyl)lysine + NADH + H+ (R07618, EC 1.8.1.4). Catalysed by dihydrolipoyl dehydrogenase: lpdA.

Further reactions
(S)-Malate <=> Pyruvate + CO2. (S)-Malate + NADP+ <=> Pyruvate + CO2 + NADPH + H+ (R00216, EC 1.1.1.40). Catalysed by malate dehydrogenase (oxaloacetate-decarboxylating)(NADP+): MMG00_08830.
Acetyl phosphate <=> Acetate. ATP + Acetate <=> ADP + Acetyl phosphate (R00315, EC 2.7.2.1). Catalysed by acetate kinase: MMG00_01715.
Oxaloacetate <=> (S)-Malate. (S)-Malate + NAD+ <=> Oxaloacetate + NADH + H+ (R00342, EC 1.1.1.37). Catalysed by malate dehydrogenase: MMG00_01240.
Phosphoenolpyruvate => Pyruvate. ATP + Pyruvate <=> ADP + Phosphoenolpyruvate (R00200, EC 2.7.1.40). Catalysed by pyruvate kinase: pyk (MMG00_11095).
Acetyl-CoA => Acetoacetyl-CoA. 2 Acetyl-CoA <=> CoA + Acetoacetyl-CoA (R00238, EC 2.3.1.9). Catalysed by acetyl-CoA C-acetyltransferase: MMG00_03065.
Pyruvate => Oxaloacetate. ATP + Pyruvate + HCO3- <=> ADP + Orthophosphate + Oxaloacetate (R00344, EC 6.4.1.1). Catalysed by pyruvate carboxylase: MMG00_07040.
Pyruvate => Acetate. Pyruvate + Ubiquinone + H2O <=> Acetate + Ubiquinol + CO2 (R03145, EC 1.2.5.1). Catalysed by pyruvate dehydrogenase (quinone): MMG00_11520, MMG00_11525, MMG00_11530.
Acetate <=> Acetyl-CoA. Succinyl-CoA + Acetate <=> Acetyl-CoA + Succinate (R10343, EC 2.8.3.18). Catalysed by succinyl-CoA:acetate CoA-transferase: MMG00_10580, MMG00_13630.
Acetyl-CoA => Malonyl-CoA. ATP + Acetyl-CoA + HCO3- <=> ADP + Orthophosphate + Malonyl-CoA (R00742, EC 6.4.1.2). Catalysed by acetyl-CoA carboxylase, biotin carboxylase subunit: accC (MMG00_01260); acetyl-CoA carboxylase carboxyl transferase subunit alpha: accA (MMG00_02785); acetyl-CoA carboxylase carboxyl transferase subunit beta: accD (MMG00_00925); acetyl-CoA carboxylase biotin carboxyl carrier protein: accB (MMG00_01265).
Acetyl-CoA => alpha-Isopropylmalate. alpha-Isopropylmalate + CoA <=> Acetyl-CoA + 3-Methyl-2-oxobutanoic acid + H2O (R01213, EC 2.3.3.13). Catalysed by 2-isopropylmalate synthase: leuA (MMG00_02680).
Oxaloacetate <=> Phosphoenolpyruvate. ATP + Oxaloacetate <=> ADP + Phosphoenolpyruvate + CO2 (R00341, EC 4.1.1.49). Catalysed by phosphoenolpyruvate carboxykinase (ATP): pckA (MMG00_01075).
Phosphoenolpyruvate => Pyruvate. Nucleoside triphosphate + Pyruvate <=> NDP + Phosphoenolpyruvate (R02320, EC 2.7.1.40). Catalysed by pyruvate kinase: pyk.
(S)-Malate <=> Fumarate. (S)-Malate <=> Fumarate + H2O (R01082, EC 4.2.1.2). Catalysed by fumarate hydratase subunit alpha: MMG00_03485; fumarate hydratase subunit beta: MMG00_03490; fumarate hydratase, class II: fumC (MMG00_05095).
(S)-Malate <=> Oxaloacetate. (S)-Malate + FAD <=> Oxaloacetate + FADH2 (R01257, EC 1.1.5.4). Catalysed by malate dehydrogenase (quinone): mqo (MMG00_08920).
(S)-Lactate => Pyruvate. (S)-Lactate + 2 Ferricytochrome c <=> Pyruvate + 2 Ferrocytochrome c + 2 H+ (R00196, EC 1.1.2.3). Catalysed by L-lactate dehydrogenase (cytochrome): MMG00_00290, MMG00_10935.
Ethanol <=> Acetaldehyde. Ethanol + NAD+ <=> Acetaldehyde + NADH + H+ (R00754, EC 1.1.1.1). Catalysed by alcohol dehydrogenase, propanol-preferring: adhP (MMG00_09450); alcohol dehydrogenase: yiaY (MMG00_09200).
(R)-Lactaldehyde <=> Methylglyoxal. (R)-Lactaldehyde + NAD+ <=> Methylglyoxal + NADH + H+ (R02527, EC 1.1.1.79). Catalysed by glyoxylate/hydroxypyruvate reductase: MMG00_07370.
(R)-S-Lactoylglutathione <=> Methylglyoxal. (R)-S-Lactoylglutathione <=> Glutathione + Methylglyoxal (R02530, EC 4.4.1.5). Catalysed by lactoylglutathione lyase: MMG00_06915.
Ethanol => Acetaldehyde. Ethanol + Ubiquinone <=> Acetaldehyde + Ubiquinol (R09479, EC 1.1.5.5). Catalysed by alcohol dehydrogenase (quinone), cytochrome c subunit: MMG00_09410.

Modules complete in this genome
Pyruvate oxidation, pyruvate => acetyl-CoA (M00307)
